Organism: Zoysia japonica ssp. nagirizaki
Source: MapMan bin assignment (PLAZA 5.0)

MAPK-kinase (2):
Zjn_sc00016.1.g05900.1.sm.mkhc Zjn_sc00029.1.g04480.1.am.mkhc

MAP-kinase (2):
Zjn_sc00002.1.g05550.1.sm.mkhc, Zjn_sc00071.1.g02400.1.am.mk

MapMan bin: Cell cycle organisation > cytokinesis > phragmoplast disassembly > NACK-PQR signalling pathway
Identifier: 13.4.4.1
Parent bin: Cell cycle organisation > cytokinesis > phragmoplast disassembly
Child terms with annotated genes: Cell cycle organisation > cytokinesis > phragmoplast disassembly > NACK-PQR signalling pathway > MAPK-kinase (NQK/ANQ) (2); Cell cycle organisation > cytokinesis > phragmoplast disassembly > NACK-PQR signalling pathway > MAP-kinase (NRK/MPK) (2)
